A KEGG organism pathway
Organism: Mycoplasmopsis californica ST-6 (Prokaryotes > Bacteria > Mycoplasmatota > Mycoplasmopsis)
Derived from the reference map by orthology, which does not show that the pathway is active here.

## Reactions
* Indoleglycerol phosphate <=> L-Tryptophan. L-Serine + Indoleglycerol phosphate <=> L-Tryptophan + D-Glyceraldehyde 3-phosphate + H2O (R02722, EC 4.2.1.20). Catalysed by tryptophan synthase beta chain: trpB (MCFN_00865).
* Indoleglycerol phosphate <=> Indole. Indoleglycerol phosphate <=> Indole + D-Glyceraldehyde 3-phosphate (R02340, EC 4.2.1.20). Catalysed by tryptophan synthase beta chain: trpB.
* Indole => L-Tryptophan. L-Serine + Indole <=> L-Tryptophan + H2O (R00674, EC 4.2.1.20). Catalysed by tryptophan synthase beta chain: trpB.

The pathway described above: Phenylalanine, tyrosine and tryptophan biosynthesis - Mycoplasmopsis californica ST-6
KEGG pathway mcr00400
Class: Metabolism > Amino acid metabolism
